One subsystem of Pdigitatum (Penicillium-GEMs), a genome-scale metabolic model of Penicillium digitatum: 3 reactions and 4 genes.
The model file names no subsystems; reactions are grouped by the subsystem or pathway that their identifiers have in BiGG, VMH, KEGG or MetaCyc, so a group may be only a fragment of its pathway.

reaction | equation | compartment | EC | gene rule | PMID
no name ENZRXN3O-91 | 3-methyl-2-oxobutanoate + H2O + a 5,10-methylene-tetrahydrofolate → 2-dehydropantoate + a tetrahydrofolate | CCO-CYTOSOL | - | 3698 or 4373 | -
no name 2-DEHYDROPANTOATE-REDUCT-ENZRXN | H+ + 2-dehydropantoate + NADPH → (R)-pantoate + NADP+ | CCO-CYTOSOL | - | 1260 | -
no name ENZRXN3O-1252 | (R)-pantoate + beta-alanine + ATP → H+ + (R)-pantothenate + AMP + diphosphate | CCO-CYTOSOL | - | 1925 | -

Subsystem: phosphopantothenate biosynthesis I